A KEGG organism pathway
Organism: Olsenella uli (Prokaryotes > Bacteria > Actinomycetota > Olsenella)
Genes are placed on KEGG's reference pathway by orthology. The organism may not use every step.

## Reactions
* L-Glutamate => L-Glutamyl 5-phosphate. ATP + L-Glutamate <=> ADP + L-Glutamyl 5-phosphate (R00239, EC 2.7.2.11). Catalysed by glutamate 5-kinase: Olsu_0868.
* L-Glutamyl 5-phosphate => L-Glutamate 5-semialdehyde. L-Glutamate 5-semialdehyde + Orthophosphate + NADP+ <=> L-Glutamyl 5-phosphate + NADPH + H+ (R03313, EC 1.2.1.41). Catalysed by glutamate-5-semialdehyde dehydrogenase: Olsu_0368.

This pathway is Carbapenem biosynthesis - Olsenella uli.
KEGG pathway ols00332
Class: Metabolism > Biosynthesis of other secondary metabolites

Carbapenems are broad-spectrum beta-lactam antibiotics, which are often considered as the antibiotics of last resort. A naturally occurring carbapenem, thienamycin, was first discovered in Streptomyces cattleya. This diagram shows how a simple carbapenem, carbapenem-3-carboxylate, is synthesized from malonyl-CoA and pyrroline-5-carboxylate. For structurally complex carbapenems, such as thienamycin, olivanic acid, epi-thienamycin and carbapenems of the OA-6129 group, uncertainty remains about the mechanism and timing for the inversion of the C-5 carbapenam bridgehead, the desaturation of the C-2/C-3 bond and the attachment of the C-2 and C-6 side chains.
